Pathway: Nicotinate and nicotinamide metabolism - Mycoplasma crocodyli
KEGG pathway mcd00760
Organism: Mycoplasma crocodyli (Prokaryotes > Bacteria > Mycoplasmatota > Mycoplasma)
The steps and any description are KEGG's general ones. This genome's genes are matched to them by orthology.
Class: Metabolism > Metabolism of cofactors and vitamins

Reactions:
* Nicotinate D-ribonucleotide <=> Deamino-NAD+. ATP + Nicotinate D-ribonucleotide <=> Diphosphate + Deamino-NAD+ (R03005, EC 2.7.7.18). Catalysed by nicotinate-nucleotide adenylyltransferase: MCRO_0453.
* Deamino-NAD+ => NAD+. ATP + Deamino-NAD+ + Ammonia <=> AMP + Diphosphate + NAD+ (R00189, EC 6.3.1.5). Catalysed by NAD+ synthase: nadE (MCRO_0551).
* Nicotinate D-ribonucleotide <=> Nicotinate. Nicotinate D-ribonucleotide + Diphosphate + ADP + Orthophosphate <=> Nicotinate + 5-Phospho-alpha-D-ribose 1-diphosphate + ATP + H2O + H+ (R01724, EC 6.3.4.21). Catalysed by nicotinate phosphoribosyltransferase: pncB (MCRO_0443).
* Nicotinate D-ribonucleoside <=> Nicotinate. Nicotinate D-ribonucleoside + Orthophosphate <=> Nicotinate + alpha-D-Ribose 1-phosphate + H+ (R02295, EC 2.4.2.1). Catalysed by purine-nucleoside phosphorylase: deoD (MCRO_0242).
* Nicotinamide D-ribonucleotide <=> NAD+. ATP + Nicotinamide D-ribonucleotide <=> Diphosphate + NAD+ (R00137, EC 2.7.7.18). Catalysed by nicotinate-nucleotide adenylyltransferase: MCRO_0453.
* Nicotinamide-beta-riboside <=> Nicotinamide. Nicotinamide-beta-riboside + Orthophosphate <=> Nicotinamide + alpha-D-Ribose 1-phosphate (R02294, EC 2.4.2.1). Catalysed by purine-nucleoside phosphorylase: deoD.
